Predicted complex SAT1-SAT2
Organism: Homo sapiens
Complex Portal accession: CPX-10832

Components:
- SAT1 (Diamine acetyltransferase 1, UniProt P21673)
- SAT2 (Thialysine N-epsilon-acetyltransferase, UniProt Q96F10)

hu.MAP: huMAP3_04046.1
Evidence: machine learning method evidence used in automatic assertion (ECO:0008004)